Organism: Actinomadura rudentiformis. Proteins placed by automatic annotation (unreviewed entries).

Member: aldose 1-epimerase (EC 5.1.3.3). Genes: F8566_12865 (A0A6H9YPK8), F8566_12280 (A0A6H9YQ72), F8566_21245 (A0A6H9Z0W4)
  alpha-D-glucose = beta-D-glucose [RHEA:10264]

Pathway: hexose metabolism (carbohydrate metabolism) in Actinomadura rudentiformis.
